Organism: Populus alba x Populus glandulosa

Ligands in cell-cell communication lists:
- Pag.A02G000110.1.v3.1: listed by PlantPhoneDB; from orthologs
- Pag.A10G000995.1.v3.1: listed by PlantPhoneDB; from orthologs
- Pag.A13G000781.1.v3.1: listed by PlantPhoneDB; from orthologs
- Pag.A13G000781.2.v3.1: listed by PlantPhoneDB; from orthologs
- Pag.A19G001233.1.v3.1: listed by PlantPhoneDB; from orthologs
- Pag.A19G001380.1.v3.1: listed by PlantPhoneDB; from orthologs
- Pag.B13G001175.1.v3.1: listed by PlantPhoneDB; from orthologs
- Pag.B19G001370.1.v3.1: listed by PlantPhoneDB; from orthologs
- Pag.B19G001517.1.v3.1: listed by PlantPhoneDB; from orthologs

Receptor: Pag.B01G002175.9.v3.1